Organism: Comamonas antarctica. Proteins placed by automatic annotation (unreviewed entries).

Member: D-alanine--D-alanine ligase (EC 6.3.2.4). Genes: ddl (HUK68_02320, A0A6N1WYW0)
  2 D-alanine + ATP = D-alanyl-D-alanine + ADP + phosphate + H(+) [RHEA:11224]
Member: UDP-N-acetylmuramate dehydrogenase (EC 1.3.1.98). Genes: murB (HUK68_12415, A0A6N1X752)
  UDP-N-acetyl-alpha-D-muramate + NADP(+) = UDP-N-acetyl-3-O-(1-carboxyvinyl)-alpha-D-glucosamine + NADPH + H(+) [RHEA:12248]
Member: glutamate racemase (EC 5.1.1.3). Genes: murI (HUK68_12400, A0A6N1X2U3)
  L-glutamate = D-glutamate [RHEA:12813]
Member: UDP-N-acetylmuramoyl-L-alanine--D-glutamate ligase (EC 6.3.2.9). Genes: murD (HUK68_02300, A0A6N1X260)
  UDP-N-acetyl-alpha-D-muramoyl-L-alanine + D-glutamate + ATP = UDP-N-acetyl-alpha-D-muramoyl-L-alanyl-D-glutamate + ADP + phosphate + H(+) [RHEA:16429]
Member: UDP-N-acetylglucosamine 1-carboxyvinyltransferase (EC 2.5.1.7). Genes: murA (HUK68_15915, A0A6N1X8V8)
  phosphoenolpyruvate + UDP-N-acetyl-alpha-D-glucosamine = UDP-N-acetyl-3-O-(1-carboxyvinyl)-alpha-D-glucosamine + phosphate [RHEA:18681]
Member: UDP-N-acetylmuramate--L-alanine ligase (EC 6.3.2.8). Genes: murC (HUK68_02315, A0A6N1WXX8)
  UDP-N-acetyl-alpha-D-muramate + L-alanine + ATP = UDP-N-acetyl-alpha-D-muramoyl-L-alanine + ADP + phosphate + H(+) [RHEA:23372]
Member: UDP-N-acetylmuramoyl-L-alanyl-D-glutamate--2,6-diaminopimelate ligase (EC 6.3.2.13). Genes: murE (HUK68_02285, A0A6N1X1D3)
  UDP-N-acetyl-alpha-D-muramoyl-L-alanyl-D-glutamate + meso-2,6-diaminopimelate + ATP = UDP-N-acetyl-alpha-D-muramoyl-L-alanyl-gamma-D-glutamyl-meso-2,6-diaminopimelate + ADP + phosphate + H(+) [RHEA:23676]
Member: peptidoglycan glycosyltransferase (EC 2.4.99.28). Genes: rodA (HUK68_02390, A0A6N1WXS7), pbpC (HUK68_14810, A0A6N1X5A2), mtgA (HUK68_02365, A0A6N1X6E5), HUK68_00600 (A0A6N1X7U1), HUK68_16055 (A0A6N1X911), ftsW (HUK68_02305, A0A6N1XAT4)
  [GlcNAc-(1->4)-Mur2Ac(oyl-L-Ala-gamma-D-Glu-L-Lys-D-Ala-D-Ala)](n)-di-trans,octa-cis-undecaprenyl diphosphate + beta-D-GlcNAc-(1->4)-Mur2Ac(oyl-L-Ala-gamma-D-Glu-L-Lys-D-Ala-D-Ala)-di-trans,octa-cis-undecaprenyl diphosphate = [GlcNAc-(1->4)-Mur2Ac(oyl-L-Ala-gamma-D-Glu-L-Lys-D-Ala-D-Ala)](n+1)-di-trans,octa-cis-undecaprenyl diphosphate + di-trans,octa-cis-undecaprenyl diphosphate + H(+) [RHEA:23708]
Member: UDP-N-acetylmuramoyl-tripeptide--D-alanyl-D-alanine ligase (EC 6.3.2.10). Genes: murF (HUK68_02290, A0A6N1X0F8)
  D-alanyl-D-alanine + UDP-N-acetyl-alpha-D-muramoyl-L-alanyl-gamma-D-glutamyl-meso-2,6-diaminopimelate + ATP = UDP-N-acetyl-alpha-D-muramoyl-L-alanyl-gamma-D-glutamyl-meso-2,6-diaminopimeloyl-D-alanyl-D-alanine + ADP + phosphate + H(+) [RHEA:28374]
Member: phospho-N-acetylmuramoyl-pentapeptide-transferase (EC 2.7.8.13). Genes: mraY (HUK68_02295, A0A6N1WX96)
  UDP-N-acetyl-alpha-D-muramoyl-L-alanyl-gamma-D-glutamyl-meso-2,6-diaminopimeloyl-D-alanyl-D-alanine + di-trans,octa-cis-undecaprenyl phosphate = di-trans,octa-cis-undecaprenyl diphospho-N-acetyl-alpha-D-muramoyl-L-alanyl-D-glutamyl-meso-2,6-diaminopimeloyl-D-alanyl-D-alanine + UMP [RHEA:28386]
Member: undecaprenyldiphospho-muramoylpentapeptide beta-N-acetylglucosaminyltransferase (EC 2.4.1.227). Genes: murG (HUK68_02310, A0A6N1X1G2)
  di-trans,octa-cis-undecaprenyl diphospho-N-acetyl-alpha-D-muramoyl-L-alanyl-D-glutamyl-meso-2,6-diaminopimeloyl-D-alanyl-D-alanine + UDP-N-acetyl-alpha-D-glucosamine = di-trans,octa-cis-undecaprenyl diphospho-[N-acetyl-alpha-D-glucosaminyl-(1->4)]-N-acetyl-alpha-D-muramoyl-L-alanyl-D-glutamyl-meso-2,6-diaminopimeloyl-D-alanyl-D-alanine + UDP + H(+) [RHEA:31227]
Other members. Genes: ftsI (HUK68_02280, A0A6N1WXQ5), murJ (HUK68_05140, A0A6N1WYQ6), HUK68_11395 (A0A6N1X1Y0), HUK68_18045 (A0A6N1X5P1), HUK68_11640 (A0A6N1X6K8), HUK68_21690 (A0A6N1X8H5)

Pathway: peptidoglycan biosynthesis (cell wall biogenesis) in Comamonas antarctica.
